AGORA2 Bacteroides xylanisolvens ERR2230097: CoA synthesis
Organism: Bacteroides xylanisolvens ERR2230097
10 reactions and 9 genes.

- apoprotein + CoA -> acyl carrier protein + H+ + adenosine 3,5-bismonophosphate(4-) in the cytosol. acyl-carrier protein synthase (EC 2.7.8.7), no gene assigned. MetaNetX MNXR81542.
- 3-methyl-2-oxobutanoate + H2O + 5,10-Methylenetetrahydrofolate -> 2-Dehydropantoate + 5,6,7,8-Tetrahydrofolate in the cytosol. 3-methyl-2-oxobutanoate hydroxymethyltransferase (EC 2.1.2.11), encoded by ERR2230097.contigs.RAST.CDS.4593. MetaNetX MNXR3626.
- 2-Dehydropantoate + H+ + NADPH <-> NADP+ + (R)-Pantoate in the cytosol. 2 dehydropantoate 2 reductase (EC 1.1.1.169), encoded by ERR2230097.contigs.RAST.CDS.1868 or ERR2230097.contigs.RAST.CDS.1801. MetaNetX MNXR1788.
- beta-alanine + ATP + (R)-Pantoate -> AMP + H+ + (R)-Pantothenate + Diphosphate in the cytosol. pantothenate synthase (EC 6.3.2.1), encoded by ERR2230097.contigs.RAST.CDS.1026. MetaNetX MNXR4088.
- ATP + (R)-Pantothenate -> D-4-Phosphopantothenate + ADP + H+ in the cytosol. Pantothenate Kinase (EC 2.7.1.33), encoded by ERR2230097.contigs.RAST.CDS.1070. Rhea 16376; KEGG R03018; MetaNetX MNXR103050.
- D-4-Phosphopantothenate + ATP + L-cysteine -> N-((R)-4-Phosphopantothenoyl)-L-cysteine + AMP + H+ + Diphosphate in the cytosol. Phosphopantothenate-Cysteine Ligase (EC 6.3.2.-, 6.3.2.5), encoded by ERR2230097.contigs.RAST.CDS.3198 or ERR2230097.contigs.RAST.CDS.508. Rhea 25159; KEGG R04230; MetaNetX MNXR103120.
- N-((R)-4-Phosphopantothenoyl)-L-cysteine + H+ -> CO2 + Pantetheine 4-phosphate in the cytosol. Phosphopantothenoylcysteine Decarboxylase (EC 4.1.1.36), encoded by (ERR2230097.contigs.RAST.CDS.508 or ERR2230097.contigs.RAST.CDS.3198) and (ERR2230097.contigs.RAST.CDS.3198 or ERR2230097.contigs.RAST.CDS.508). Rhea 16796; KEGG R03269; MetaNetX MNXR103098.
- ATP + H+ + Pantetheine 4-phosphate -> Dephospho-CoA + Diphosphate in the cytosol. Phosphopantetheine Adenylyltransferase (Ec 2.7.7.3), encoded by ERR2230097.contigs.RAST.CDS.5109. MetaNetX MNXR4514.
- ATP + Dephospho-CoA -> ADP + CoA + H+ in the cytosol. Dephospho Coenzyme A Kinase (EC 2.7.1.24), encoded by ERR2230097.contigs.RAST.CDS.718. Rhea 18248; KEGG R00130; MetaNetX MNXR97762.
- D-4-Phosphopantothenate + CTP + L-cysteine -> N-((R)-4-Phosphopantothenoyl)-L-cysteine + CMP + H+ + Diphosphate in the cytosol. (R)-4-Phosphopantothenate:L-Cysteine Ligase Ec:6.3.2.5, encoded by ERR2230097.contigs.RAST.CDS.3198 or ERR2230097.contigs.RAST.CDS.508. MetaNetX MNXR4400.

Genes: ERR2230097.contigs.RAST.CDS.718, ERR2230097.contigs.RAST.CDS.1868, ERR2230097.contigs.RAST.CDS.1801, ERR2230097.contigs.RAST.CDS.4593, ERR2230097.contigs.RAST.CDS.1026, ERR2230097.contigs.RAST.CDS.1070, ERR2230097.contigs.RAST.CDS.508, ERR2230097.contigs.RAST.CDS.3198, ERR2230097.contigs.RAST.CDS.5109